Organism: Flocculibacter collagenilyticus SM1988, genome GCF_016469335.1 (Gammaproteobacteria); 4 of 11 orthologous groups of one pathway present.

- Gdh, Glucose 1-dehydrogenase (COG1063; EC 1.1.1.47): HUU81_RS01455 (WP_199610513.1, 341 aa), HUU81_RS05645 (WP_199611287.1, 715 aa)
- Gad, Gluconate dehydratase (COG4948; EC 4.2.1.39): HUU81_RS01530 (WP_199610528.1, 391 aa)
- CutA, Glyceraldehyde dehydrogenase large chain (COG1529; EC 1.2.99.8): HUU81_RS07670 (WP_199611633.1, 745 aa)
- CutC, Glyceraldehyde dehydrogenase small chain (COG2080; EC 1.2.99.8): HUU81_RS07665 (WP_199611632.1, 166 aa)
Not found in this genome: Gld (COG2303), Gnl (COG3386), GntK (COG3265), GntF (COG1070), CutB (COG1319), GckA (COG2379), GarK (COG1929)

Pathway or system: Non-phosphorylated Entner-Doudoroff pathway.
